Receptor: APLNR
Organism: Macaca mulatta
Protein name: Apelin receptor

Ligands in cell-cell communication lists:
- APELA: listed by ConnectomeDB2025; inferred from the human pair; PMID 25639753, 26611206, 28137936
- APLN: listed by ConnectomeDB2025; inferred from the human pair; PMID 10617103, 10777510, 11336787, 12603839, 12939143, 15341513, 9792798